KDO(2)-lipid A biosynthesis in Sphingomonas edaphi

Class: Glycolipid biosynthesis. Proteins placed by automatic annotation (unreviewed entries).

Other members. Genes: acpP (D3M59_09440, A0A418PYY2)
